Ubiquinone and other terpenoid-quinone biosynthesis - Pseudomonas taetrolens
KEGG pathway ptae00130
Organism: Pseudomonas taetrolens (Prokaryotes > Bacteria > other Gammaproteobacteria > Pseudomonas)
Genes are placed on KEGG's reference pathway by orthology. The organism may not use every step.
Class: Metabolism > Metabolism of cofactors and vitamins

Ubiquinone biosynthesis, prokaryotes, chorismate (+ polyprenyl-PP) => ubiquinol (module M00117, complete in this genome)
1. Chorismate <=> 4-Hydroxybenzoate. 4-Hydroxybenzoate + Pyruvate <=> Chorismate (R01302, EC 4.1.3.40). Catalysed by chorismate lyase: ubiC (NCTC10697_00119).
2. 4-Hydroxybenzoate + all-trans-Polyprenyl diphosphate => 4-Hydroxy-3-polyprenylbenzoate. all-trans-Polyprenyl diphosphate + 4-Hydroxybenzoate <=> 4-Hydroxy-3-polyprenylbenzoate + Diphosphate (R05000, EC 2.5.1.39). Catalysed by 4-hydroxybenzoate polyprenyltransferase: ubiA (NCTC10697_00120).
3. 4-Hydroxy-3-polyprenylbenzoate => 2-Polyprenylphenol. 2-Polyprenylphenol + CO2 <=> 4-Hydroxy-3-polyprenylbenzoate (R04985, EC 4.1.1.98). Catalysed by 4-hydroxy-3-polyprenylbenzoate decarboxylase: ubiD (NCTC10697_04353); flavin prenyltransferase: NCTC10697_00606.
4. 2-Polyprenylphenol => 2-Polyprenyl-6-hydroxyphenol. 2-Polyprenylphenol + NADPH + H+ + Oxygen <=> 2-Polyprenyl-6-hydroxyphenol + NADP+ + H2O (R08768, EC 1.14.13.240). Catalysed by 2-polyprenylphenol 6-hydroxylase: ubiF (NCTC10697_04335).
5. 2-Polyprenyl-6-hydroxyphenol => 2-Polyprenyl-6-methoxyphenol. 2-Polyprenyl-6-hydroxyphenol + S-Adenosyl-L-methionine <=> 2-Polyprenyl-6-methoxyphenol + S-Adenosyl-L-homocysteine (R08769, EC 2.1.1.222). Catalysed by 2-polyprenyl-6-hydroxyphenyl methylase / 3-demethylubiquinone-9 3-methyltransferase: ubiG (NCTC10697_01557).
6. 2-Polyprenyl-6-methoxyphenol => 2-Methoxy-6-all-trans-polyprenyl-1,4-benzoquinol. 2-Polyprenyl-6-methoxyphenol + Oxygen <=> 2-Methoxy-6-all-trans-polyprenyl-1,4-benzoquinol + H2O (R12658, EC 1.14.13.-). Catalysed by 2-octaprenyl-6-methoxyphenol hydroxylase: ubiH (NCTC10697_04336).
7. 2-Methoxy-6-all-trans-polyprenyl-1,4-benzoquinol => 5-Methoxy-2-methyl-3-(all-trans-polyprenyl)benzene-1,4-diol. S-Adenosyl-L-methionine + 2-Methoxy-6-all-trans-polyprenyl-1,4-benzoquinol <=> S-Adenosyl-L-homocysteine + 5-Methoxy-2-methyl-3-(all-trans-polyprenyl)benzene-1,4-diol (R09737, EC 2.1.1.201). Catalysed by demethylmenaquinone methyltransferase / 2-methoxy-6-polyprenyl-1,4-benzoquinol methylase: ubiE_2 (NCTC10697_04209).
8. 5-Methoxy-2-methyl-3-(all-trans-polyprenyl)benzene-1,4-diol => 3-Demethylubiquinol. 5-Methoxy-2-methyl-3-(all-trans-polyprenyl)benzene-1,4-diol + Reduced acceptor + Oxygen <=> 3-Demethylubiquinol + Acceptor + H2O (R12067, EC 1.14.99.60). Catalysed by 3-demethoxyubiquinol 3-hydroxylase: coq7 (NCTC10697_00483).
9. 3-Demethylubiquinol => Ubiquinol. S-Adenosyl-L-methionine + 3-Demethylubiquinol <=> S-Adenosyl-L-homocysteine + Ubiquinol (R12657, EC 2.1.1.64). Catalysed by 2-polyprenyl-6-hydroxyphenyl methylase / 3-demethylubiquinone-9 3-methyltransferase: ubiG.

Further reactions
- 1,4-Dihydroxy-2-naphthoyl-CoA => 1,4-Dihydroxy-2-naphthoate. 1,4-Dihydroxy-2-naphthoyl-CoA + H2O <=> 1,4-Dihydroxy-2-naphthoate + CoA (R07262, EC 3.1.2.28). Catalysed by 1,4-dihydroxy-2-naphthoyl-CoA hydrolase: NCTC10697_03071.
- Demethylmenaquinol => Menaquinol. Demethylmenaquinol + S-Adenosyl-L-methionine <=> Menaquinol + S-Adenosyl-L-homocysteine (R09736, EC 2.1.1.163). Catalysed by demethylmenaquinone methyltransferase / 2-methoxy-6-polyprenyl-1,4-benzoquinol methylase: ubiE_2.
- Phylloquinone => Phylloquinol. Phylloquinone + NADH + H+ <=> Phylloquinol + NAD+ (R03816, EC 1.6.5.2). Catalysed by NAD(P)H dehydrogenase (quinone): kefF (NCTC10697_02323); NAD(P)H dehydrogenase (quinone): wrbA (NCTC10697_01126).
- Links 2-Polyprenyl-3-methyl-6-methoxy-1,4-benzoquinone and 2-Polyprenyl-3-methyl-5-hydroxy-6-methoxy-1,4-benzoquinone. 2-Polyprenyl-3-methyl-6-methoxy-1,4-benzoquinone + Reduced acceptor + Oxygen <=> 2-Polyprenyl-3-methyl-5-hydroxy-6-methoxy-1,4-benzoquinone + Acceptor + H2O (R08775, EC 1.14.13.-). Catalysed by 3-demethoxyubiquinol 3-hydroxylase: coq7.
- Menaquinone => Menaquinol. Menaquinone + H+ + NADH <=> Menaquinol + NAD+ (R02964, EC 1.6.5.2). Catalysed by NAD(P)H dehydrogenase (quinone): kefF; NAD(P)H dehydrogenase (quinone): wrbA.
- 3-(4-Hydroxyphenyl)pyruvate => Homogentisate. 3-(4-Hydroxyphenyl)pyruvate + Oxygen <=> Homogentisate + CO2 (R02521, EC 1.13.11.27). Catalysed by 4-hydroxyphenylpyruvate dioxygenase: hpd_2 (NCTC10697_02226).
- 4-Hydroxybenzoyl-CoA => 4-Hydroxybenzoate. 4-Hydroxybenzoyl-CoA + H2O <=> 4-Hydroxybenzoate + CoA (R01301, EC 3.1.2.23). Catalysed by 4-hydroxybenzoyl-CoA thioesterase: ybgC (NCTC10697_03206).
- 2-Polyprenyl-6-methoxyphenol + Oxygen <=> 2-Polyprenyl-6-methoxy-1,4-benzoquinone + H2O (R08773, EC 1.14.13.-). Catalysed by 2-octaprenyl-6-methoxyphenol hydroxylase: ubiH.
- 2-Polyprenyl-6-methoxy-1,4-benzoquinone + S-Adenosyl-L-methionine <=> 2-Polyprenyl-3-methyl-6-methoxy-1,4-benzoquinone + S-Adenosyl-L-homocysteine (R08774). Catalysed by demethylmenaquinone methyltransferase / 2-methoxy-6-polyprenyl-1,4-benzoquinol methylase: ubiE_2.

Modules complete in this genome
- Ubiquinone biosynthesis, prokaryotes, chorismate (+ polyprenyl-PP) => ubiquinol (M00117)
